Path2Models BMID000000142146: Lipopolysaccharide biosynthesis
Organism: Thiomonas sp. (strain 3As)
17 reactions and 15 genes.
The model assigns no subsystems; reactions are grouped by the KEGG pathway of their KEGG reaction, so a group may be only a fragment of its pathway. Arrows are two-way because the pipeline did not curate directions.

reaction | equation | compartment | EC | gene rule | PMID
D-glycero-beta-D-manno-heptose-7-phosphate aldose-ketose-isomerase | sedoheptulose 7-phosphate(2-) <-> D-glycero-beta-D-manno-heptose 7-phosphate | intracellular | 5.3.1.28 | THI_RS02580 | -
D-glycero-beta-D-manno-heptose 1,7-bisphosphate 7-phosphohydrolase | D-glycero-beta-D-manno-heptose 1,7-bisphosphate + H2O <-> D-glycero-beta-D-manno-heptose 1-phosphate + phosphate | intracellular | 3.1.3.82 | gmhB | -
R05146 | (KDO)2-(lauroyl)-lipid IVA + holo-[acyl-carrier protein] <-> a dodecanoyl-[acp] + (KDO)2-lipid IVA | intracellular | 2.3.1.- | THI_RS11785 or THI_RS11790 | -
CMP-3-deoxy-D-manno-oct-2-ulosonate:(KDO)-lipid IVA 3-deoxy-D-manno-oct-2-ulosonate transferase | H(+) + CMP + (KDO)2-lipid IVA <-> (KDO)-lipid IVA + CMP-3-deoxy-D-manno-octulosonate | intracellular | 2.4.99.13 | THI_RS05475 | -
CTP:3-deoxy-D-manno-octulosonate cytidylyltransferase | H(+) + diphosphate(3-) + CMP-3-deoxy-D-manno-octulosonate <-> CTP(3-) + 3-deoxy-D-manno-octulosonate | intracellular | 2.7.7.38 | kdsB | -
3-Deoxy-D-manno-octulosonate-8-phosphate 8-phosphohydrolase | phosphate + 3-deoxy-D-manno-octulosonate <-> 8-phosphonato-3-deoxy-D-manno-oct-2-ulosonate(3-) + H2O | intracellular | 3.1.3.45 | THI_RS01060 | -
phosphoenolpyruvate:D-arabinose-5-phosphate C-(1-carboxyvinyl)transferase (phosphate-hydrolysing, 2-carboxy-2-oxoethyl-forming) | D-arabinose 5-phosphate + H2O + phosphoenolpyruvate <-> 8-phosphonato-3-deoxy-D-manno-oct-2-ulosonate(3-) + phosphate | intracellular | 2.5.1.55, 4.1.2.16 | kdsA | -
CMP-3-deoxy-D-manno-oct-2-ulosonate:lipid IVA 3-deoxy-D-manno-oct-2-ulosonate transferase | H(+) + (KDO)-lipid IVA + CMP <-> lipid IVA(4-) + CMP-3-deoxy-D-manno-octulosonate | intracellular | 2.4.99.12 | THI_RS05475 | -
ATP:2,3,2',3'-tetrakis(3-hydroxytetradecanoyl)-D-glucosaminyl-beta-D-1,6-glucosaminyl-alpha-phosphate 4-O'-phosphotransferase | H(+) + lipid IVA(4-) + ADP <-> lipid A disaccharide + ATP | intracellular | 2.7.1.130 | lpxK | -
UDP-2,3-bis(3-hydroxytetradecanoyl)glucosamine:2,3-bis-(3-hydroxytetradecanoyl)-alpha-D-glucosaminyl-1-phosphate 2,3-bis(3-hydroxytetradecanoyl)-glucosaminyltransferase | H(+) + lipid A disaccharide + UDP <-> UDP-2,3-bis(3-hydroxytetradecanoyl)-D-glucosamine(2-) + lipid X(2-) | intracellular | 2.4.1.182 | lpxB | -
UDP-2,3-bis[(3R)-3-hydroxymyristoyl]-alpha-D-glucosamine 2,3-bis[(3R)-3-hydroxymyristoyl]-beta-D-glucosaminyl 1-phosphate phosphohydrolase | 2 H(+) + lipid X(2-) + UMP(2-) <-> UDP-2,3-bis(3-hydroxytetradecanoyl)-D-glucosamine(2-) + H2O | intracellular | 3.6.1.54 | THI_RS02075 | -
(3R)-3-hydroxymyristoyl-[acyl-carrier protein]:UDP-3-O-[(3R)-3-hydroxymyristoyl]-alpha-D-glucosamine N-acetyltransferase | UDP-2,3-bis(3-hydroxytetradecanoyl)-D-glucosamine(2-) + holo-[acyl-carrier protein] <-> (3R)-3-Hydroxytetradecanoyl-[acyl-carrier protein] + UDP-3-O-[(3R)-3-hydroxytetradecanoyl]-D-glucosamine(1-) | intracellular | 2.3.1.191 | lpxD | -
(R)-3-Hydroxytetradecanoly-[acyl-carrier-protein]:UDP-N-acetyl-glucosamine 3-O-(3-hydroxytetradecanoyl)transferase | UDP-3-O-[(3R)-3-hydroxytetradecanoyl]-N-acetyl-alpha-D-glucosamine + holo-[acyl-carrier protein] <-> (3R)-3-Hydroxytetradecanoyl-[acyl-carrier protein] + UDP-N-acetyl-alpha-D-glucosamine(2-) | intracellular | 2.3.1.129 | lpxA | -
UDP-3-O-[(3R)-3-hydroxymyristoyl]-N-acetylglucosamine amidohydrolase | H2O + UDP-3-O-[(3R)-3-hydroxytetradecanoyl]-N-acetyl-alpha-D-glucosamine <-> UDP-3-O-[(3R)-3-hydroxytetradecanoyl]-D-glucosamine(1-) + acetate | intracellular | 3.5.1.108 | lpxC | -
ADP-D-glycero-D-manno-heptose 6-epimerase | ADP-D-glycero-D-manno-heptose(2-) <-> ADP-L-glycero-beta-D-manno-heptose | intracellular | 5.1.3.20 | rfaD | -
D-glycero-alpha-D-manno-heptose 1,7-bisphosphate 7-phosphohydrolase | H2O + D-glycero-alpha-D-manno-heptose 1,7-bisphosphate <-> D-glycero-alpha-D-manno-heptose 1-phosphate + phosphate | intracellular | 3.1.3.83 | gmhB | -
D-glycero-alpha-D-manno-heptose 7-phosphate aldose-ketose-isomerase | sedoheptulose 7-phosphate(2-) <-> D-glycero-alpha-D-manno-heptose 7-phosphate | intracellular | 5.3.1.28 | THI_RS02580 | -

Genes: kdsB, THI_RS01060, lpxK, lpxB, THI_RS02580, gmhB, THI_RS11785, THI_RS11790, THI_RS05475, rfaD, THI_RS02075, kdsA, lpxD, lpxC, lpxA